MapMan bin: RNA biosynthesis > RNA polymerase II-dependent transcription > RNA polymerase-II phosphorylation/dephosphorylation
Species: Trifolium pratense
Database: MapMan bin assignment (PLAZA 5.0)
Identifier: 15.3.2
Parent bin: RNA biosynthesis > RNA polymerase II-dependent transcription
Child terms with annotated genes: RNA biosynthesis > RNA polymerase II-dependent transcription > RNA polymerase-II phosphorylation/dephosphorylation > CTDK-I protein kinase complex (6); RNA biosynthesis > RNA polymerase II-dependent transcription > RNA polymerase-II phosphorylation/dephosphorylation > group-I phosphatase (3); RNA biosynthesis > RNA polymerase II-dependent transcription > RNA polymerase-II phosphorylation/dephosphorylation > group-II phosphatase (2); RNA biosynthesis > RNA polymerase II-dependent transcription > RNA polymerase-II phosphorylation/dephosphorylation > group-III phosphatase (3)

RNA biosynthesis > RNA polymerase II-dependent transcription > RNA polymerase-II phosphorylation/dephosphorylation > CTDK-I protein kinase complex (6):
- TPR.G11933
- TPR.G33821
- TPR.G33823
- TPR.G33836
- TPR.G34064
- TPR.G34633

RNA biosynthesis > RNA polymerase II-dependent transcription > RNA polymerase-II phosphorylation/dephosphorylation > group-I phosphatase (3):
- TPR.G11981
- TPR.G31896
- TPR.G8126

RNA biosynthesis > RNA polymerase II-dependent transcription > RNA polymerase-II phosphorylation/dephosphorylation > group-II phosphatase (2):
TPR.G3638, TPR.G39212

RNA biosynthesis > RNA polymerase II-dependent transcription > RNA polymerase-II phosphorylation/dephosphorylation > group-III phosphatase (3):
TPR.G28284, TPR.G17997, TPR.G25528
